CMP-3-deoxy-D-manno-octulosonate biosynthesis in Rhodopirellula islandica

Class: Nucleotide-sugar biosynthesis. Proteins placed by automatic annotation (unreviewed entries).

Sub-pathway: CMP-3-deoxy-D-manno-octulosonate from 3-deoxy-D-manno-octulosonate and CTP
Step 1 of 1: 3-deoxy-manno-octulosonate cytidylyltransferase (EC 2.7.7.38). Genes: kdsB (RISK_003392, A0A0J1BCP1)
  3-deoxy-alpha-D-manno-oct-2-ulosonate + CTP = CMP-3-deoxy-beta-D-manno-octulosonate + diphosphate [RHEA:23448]
